Hippo signaling pathway - fly - Nilaparvata lugens (brown planthopper)
KEGG pathway nlu04391
Organism: Nilaparvata lugens (brown planthopper) (Eukaryotes > Animals > Insects > other Insecta)
Genes are placed on KEGG's reference pathway by orthology. The organism may not use every step.
Class: Environmental Information Processing > Signal transduction

Interactions and regulation (reference wiring, genes placed by orthology)
- fj inhibits 111047863 [DCHS1_2].
- 111047863 [DCHS1_2] binds ft.
- ft indirectly inhibits dachs.
- ft activates ex.
- dachs inhibits wts.
- wts inhibits 111050989 [YAP1] by phosphorylation.
- ex binds Mer.
- ex activates 111047170 [STK3].
- Mer binds kibra.
- Mer activates sav.
- kibra activates sav.
- 111047170 [STK3] activates wts and mats by phosphorylation.
- ed binds ed.
- ed binds 111043333 [ACTB_G1]/111058778 [ACTB_G1]/111059408 [ACTB_G1].
- 111043333 [ACTB_G1]/111058778 [ACTB_G1]/111059408 [ACTB_G1] indirectly inhibits wts.
- 111060080 [CSNK1E] activates ft by phosphorylation.
- lft activates ft.
- 111049944 [LLGL] inhibits aPKC.
- aPKC indirectly activates Rassf.
- Rassf inhibits 111047170 [STK3].
- egr activates wgn.
- wgn indirectly activates bsk/120348735 [JNK].
- bsk/120348735 [JNK] indirectly inhibits wts.
- Gug binds ft.
- app indirectly activates dachs.
- fj activates ft.
- 111056290 [TP63] activates 111047170 [STK3].
- The complex of 111050989 [YAP1] + scalloped induces expression of dia, 120355287 [CCNE]/111056688 [CCNE], Myc, ex, kibra, fj, crb, dally, wg, 111055253 [VN] and 111049499 [KRN].
- crb binds crb.
- crb activates ex.
- jub inhibits sav and wts.
- 111049944 [LLGL] indirectly inhibits 111050989 [YAP1].
- The complex of hth + 111050989 [YAP1] induces expression of Myc.

Genes
- lft (111043985): protein limb expression 1 homolog isoform X1 [K16673]
- fj (111055506): extracellular serine/threonine protein kinase four-jointed [K16674]
- 111047863: LOW QUALITY PROTEIN: protein dachsous-like [K16507]
- ft (111064644): cadherin-related tumor suppressor [K16669]
- 111060080: casein kinase I [K08960; EC 2.7.11.1]
- Gug (111053493): arginine-glutamic acid dipeptide repeats protein isoform X1 [K05628]
- app (111052118): palmitoyltransferase ZDHHC18 [K16675; EC 2.3.1.225]
- 111055194: lipoma-preferred partner homolog [K16676]
- dachs (111053510): unconventional myosin-IXa [K16677]
- 111049944: LOW QUALITY PROTEIN: lethal(2) giant larvae protein homolog 1 [K06094]
- aPKC (111047809): atypical protein kinase C isoform X1 [K06069; EC 2.7.11.13]
- Rassf (111044243): uncharacterized protein LOC111044243 [K09851]
- mts (111057756): serine/threonine-protein phosphatase 2A catalytic subunit alpha isoform [K04382; EC 3.1.3.16]
- Pp2A-29B (111056059): LOW QUALITY PROTEIN: serine/threonine-protein phosphatase PP2A 65 kDa regulatory subunit [K03456]
- tws (111056082): protein phosphatase PP2A 55 kDa regulatory subunit isoform X3 [K04354]
- 111056290: cellular tumor antigen p53 isoform X1 [K10149]
- egr (111054133): protein eiger [K16678]
- wgn (111054411): uncharacterized protein LOC111054411 isoform X1 [K16679]
- 120348735: stress-activated protein kinase JNK-like [K04440; EC 2.7.11.24]
- bsk (111047064): stress-activated protein kinase JNK isoform X1 [K04440; EC 2.7.11.24]
- ed (111043263): hemicentin-1 isoform X1 [K16680]
- 111043333: actin-85C [K05692]
- 111058778: actin-5C [K05692]
- 111059408: LOW QUALITY PROTEIN: actin-5C [K05692]
- crb (111051909): protein crumbs isoform X1 [K16681]
- 120348913: partitioning defective 3 homolog isoform X1 [K04237]
- par-6 (111055489): partitioning defective protein 6 [K06093]
- sdt (111062267): MAGUK p55 subfamily member 5 isoform X1 [K06091]
- 111045441: multiple PDZ domain protein isoform X1 [K06095]
- jub (111050059): LIM domain-containing protein jub [K16682]
- scrib (111064130): protein scribble homolog isoform X1 [K16175]
- dlg1 (111052229): disks large 1 tumor suppressor protein isoform X1 [K12076]
- Dlg5 (111054918): disks large homolog 5 [K24050]
- ex (111048917): protein expanded [K16683]
- Mer (111048404): merlin [K16684]
- kibra (111045396): protein kibra isoform X1 [K16685]
- 111047170: serine/threonine-protein kinase hippo [K04412]
- sav (111049169): protein salvador homolog 1 [K16686]
- wts (111046145): serine/threonine-protein kinase LATS1 [K08791; EC 2.7.11.1]
- mats (111049736): MOB kinase activator 1B [K06685]
- 111050989: transcriptional coactivator YAP1 [K16687]
- 14-3-3zeta (111053751): 14-3-3 protein zeta isoform X2 [K16197]
- 111051339: 14-3-3 protein epsilon isoform X1 [K06630]
- 111044403: LOW QUALITY PROTEIN: 14-3-3 protein epsilon [K06630]
- 111048750: 14-3-3 protein epsilon [K06630]
- 111045788: protein mothers against dpp [K04676]
- 111048450: protein mothers against dpp isoform X1 [K04676]
- scalloped (111048488): transcriptional enhancer factor TEF-1 isoform X1 [K09448]
- hth (111044004): homeobox protein homothorax isoform X1 [K16672]
- dia (111049578): protein diaphanous [K16688]
- 120355287: LOW QUALITY PROTEIN: G1/S-specific cyclin-E-like [K06626]
- 111056688: G1/S-specific cyclin-E1 [K06626]
- Myc (111044294): ubiquitin carboxyl-terminal hydrolase 36 [K04377]
- dally (111054675): glypican-5-like [K02306]
- wg (111054151): protein wingless [K03209]
- 111055253: protein vein-like isoform X1 [K16690]
- 111049499: protein gurken-like isoform X2 [K16691]
